Amino sugar and nucleotide sugar metabolism - Halobacteriovorax marinus
KEGG pathway bmx00520
Organism: Halobacteriovorax marinus (Prokaryotes > Bacteria > Bdellovibrionota > Halobacteriovorax)
Projected from a reference pathway through KEGG orthologs, so not all of it need apply to this organism.
Class: Metabolism > Glycan biosynthesis and metabolism

UDP-MurNAc biosynthesis, Fru-6P => UDP-MurNAc (module M00995, complete in this genome):
Step 1: D-Fructose 6-phosphate => D-Glucosamine 6-phosphate. L-Glutamine + D-Fructose 6-phosphate <=> L-Glutamate + D-Glucosamine 6-phosphate (R00768, EC 2.6.1.16). Catalysed by glutamine---fructose-6-phosphate transaminase (isomerizing): glmS (BMS_0194).
Step 2: D-Glucosamine 6-phosphate <=> alpha-D-Glucosamine 1-phosphate. alpha-D-Glucosamine 1-phosphate <=> D-Glucosamine 6-phosphate (R02060, EC 5.4.2.10). Catalysed by phosphoglucosamine mutase: glmM (BMS_2124).
Step 3: alpha-D-Glucosamine 1-phosphate => N-Acetyl-alpha-D-glucosamine 1-phosphate. Acetyl-CoA + alpha-D-Glucosamine 1-phosphate <=> CoA + N-Acetyl-alpha-D-glucosamine 1-phosphate (R05332, EC 2.3.1.157). Catalysed by bifunctional UDP-N-acetylglucosamine pyrophosphorylase / glucosamine-1-phosphate N-acetyltransferase: gcaD (BMS_0193).
Step 4: N-Acetyl-alpha-D-glucosamine 1-phosphate => UDP-N-acetyl-alpha-D-glucosamine. UTP + N-Acetyl-alpha-D-glucosamine 1-phosphate <=> Diphosphate + UDP-N-acetyl-alpha-D-glucosamine (R00416, EC 2.7.7.23). Catalysed by bifunctional UDP-N-acetylglucosamine pyrophosphorylase / glucosamine-1-phosphate N-acetyltransferase: gcaD.
Step 5: UDP-N-acetyl-alpha-D-glucosamine => UDP-N-acetyl-3-(1-carboxyvinyl)-D-glucosamine. Phosphoenolpyruvate + UDP-N-acetyl-alpha-D-glucosamine <=> UDP-N-acetyl-3-(1-carboxyvinyl)-D-glucosamine + Orthophosphate (R00660, EC 2.5.1.7). Catalysed by UDP-N-acetylglucosamine 1-carboxyvinyltransferase: murA (BMS_0629).
Step 6: UDP-N-acetyl-3-(1-carboxyvinyl)-D-glucosamine => UDP-N-acetylmuramate. UDP-N-acetylmuramate + NAD+ <=> UDP-N-acetyl-3-(1-carboxyvinyl)-D-glucosamine + NADH + H+ (R03191, EC 1.3.1.98). Catalysed by UDP-N-acetylmuramate dehydrogenase: murB (BMS_0066). Alternatively: UDP-N-acetylmuramate + NADP+ <=> UDP-N-acetyl-3-(1-carboxyvinyl)-D-glucosamine + NADPH + H+ (R03192, EC 1.3.1.98). Catalysed by UDP-N-acetylmuramate dehydrogenase: murB.

UDP-Glc biosynthesis, Glc => UDP-Glc (module M00549, partly present):
Step 1: alpha-D-Glucose => alpha-D-Glucose 6-phosphate. Reaction R01786 or R02189. No gene is listed for this step.
Step 2: alpha-D-Glucose 6-phosphate <=> D-Glucose 1-phosphate. D-Glucose 1-phosphate <=> alpha-D-Glucose 6-phosphate (R00959, EC 5.4.2.2). Catalysed by phosphoglucomutase: pgmA (BMS_2512).
Step 3: D-Glucose 1-phosphate <=> UDP-glucose. UTP + D-Glucose 1-phosphate <=> Diphosphate + UDP-glucose (R00289, EC 2.7.7.9). Catalysed by UTP--glucose-1-phosphate uridylyltransferase: gtaB (BMS_3412).

GDP-Man biosynthesis, Fru-6P => GDP-Man (module M01000, partly present):
Step 1: D-Fructose 6-phosphate <=> D-Mannose 6-phosphate. D-Mannose 6-phosphate <=> D-Fructose 6-phosphate (R00772, EC 5.3.1.8). Catalysed by mannose-6-phosphate isomerase: pmi (BMS_2870).
Step 2: D-Mannose 6-phosphate <=> D-Mannose 1-phosphate. Reaction R01818. No gene is listed for this step.
Step 3: D-Mannose 1-phosphate <=> GDP-mannose. GTP + D-Mannose 1-phosphate <=> Diphosphate + GDP-mannose (R00885, EC 2.7.7.13). Catalysed by mannose-1-phosphate guanylyltransferase: BMS_3389; mannose-1-phosphate guanylyltransferase: manC (BMS_2540).

Further reactions:
* N-Acetylmuramate => N-Acetylmuramic acid alpha-1-phosphate. N-Acetylmuramate + ATP <=> N-Acetylmuramic acid alpha-1-phosphate + ADP (R11024, EC 2.7.1.221). Catalysed by N-acetylmuramate 1-kinase: BMS_3390.
* UDP-glucose => UDP-glucuronate. UDP-glucose + H2O + 2 NAD+ <=> UDP-glucuronate + 2 NADH + 2 H+ (R00286, EC 1.1.1.22). Catalysed by UDPglucose 6-dehydrogenase: udg (BMS_2956).
* UDP-glucose <=> UDP-alpha-D-galactose (R00291, EC 5.1.3.2). Catalysed by UDP-glucose 4-epimerase: BMS_3136, exoB (BMS_0328), BMS_0481, BMS_0372, galE (BMS_3154), BMS_0369, wbiG (BMS_1207).
* UDP-N-acetyl-alpha-D-glucosamine <=> UDP-N-acetyl-D-galactosamine (R00418, EC 5.1.3.7). Catalysed by UDP-N-acetylglucosamine/UDP-N-acetyl-alpha-D-glucosaminouronate 4-epimerase: wbpP (BMS_0345).
* N-Acetyl-D-glucosamine => N-Acetyl-alpha-D-glucosamine 1-phosphate. N-Acetyl-D-glucosamine + ATP <=> N-Acetyl-alpha-D-glucosamine 1-phosphate + ADP (R08968, EC 2.7.1.162, 2.7.1.-). Catalysed by N-acetylmuramate 1-kinase: BMS_3390.
* Chitobiose => N-Acetyl-D-glucosamine. Chitobiose + H2O <=> 2 N-Acetyl-D-glucosamine (R00022, EC 3.2.1.52). Catalysed by beta-N-acetylhexosaminidase: BMS_2465, nagZ (BMS_3230).
* N-Acetylmuramic acid 6-phosphate <=> N-Acetyl-D-glucosamine 6-phosphate. (R)-Lactate + N-Acetyl-D-glucosamine 6-phosphate <=> N-Acetylmuramic acid 6-phosphate + H2O (R08555, EC 4.2.1.126). Catalysed by N-acetylmuramic acid 6-phosphate etherase: BMS_2145.
* alpha-D-Glucose 6-phosphate <=> beta-D-Fructose 6-phosphate (R02740, EC 5.3.1.9). Catalysed by glucose-6-phosphate isomerase: pgi (BMS_2752).
* alpha-D-Glucose 6-phosphate <=> D-Fructose 6-phosphate (R13199, EC 5.3.1.9). Catalysed by glucose-6-phosphate isomerase: pgi.
* D-Glucose 1-phosphate <=> CDP-glucose. CTP + D-Glucose 1-phosphate <=> Diphosphate + CDP-glucose (R00956, EC 2.7.7.33). Catalysed by glucose-1-phosphate cytidylyltransferase: BMS_0381.
* GDP-mannose => GDP-D-mannuronate. GDP-mannose + H2O + 2 NAD+ <=> GDP-D-mannuronate + 2 NADH + 2 H+ (R00880, EC 1.1.1.132). Catalysed by GDP-mannose 6-dehydrogenase: BMS_2990.

Other genes on the map:
* BMS_0344: puttive UDP-glucose/GDP mannose dehydrogenase [K02474; EC 1.1.1.136, 1.1.1.-]
* BMS_0356: possible sugar nucleotide epimerase/dehydratase [K15894; EC 4.2.1.115]
* BMS_0364: putative polysaccharide biosynthesis protein [K15897; EC 3.6.1.57]
* neuA (BMS_0363): acylneuraminate cytidylyltransferase [K15899; EC 2.7.7.81]
* BMS_3122: putative pilin glycosylation protein [K13010; EC 2.6.1.102]
* rfbG (BMS_0382): CDP-glucose 4,6-dehydratase [K01709; EC 4.2.1.45]
* rfbH (BMS_0379): putative dehydratase RfbH [K12452; EC 1.17.1.1]
* rfbE (BMS_0380): DNTP-hexose dehydratase-epimerase [K12454; EC 5.1.3.10]

Modules complete in this genome:
* UDP-GlcNAc biosynthesis, prokaryotes, Fru-6P => UDP-GlcNAc (M00909)
* UDP-MurNAc biosynthesis, Fru-6P => UDP-MurNAc (M00995)
